Transcriptional regulation by RUNX1

Organism: Canis familiaris
Source: Reactome R-CFA-8878171

Inferred computationally, by protein orthology, from the curated human pathway; names of forms and residue numbers follow that pathway's proteins.

PMID: 23148227, 19350569, 26165925, 25123279, 23442798, 19235904, 15156186, 12217689, 16446141, 16024660, 22201794, 23613270, 21091910, 12732176, 24449215, 21906677, 9566865, 16446143, 15213471, 23045283, 16446142, 22150309, 11257229

Parent pathway: Generic Transcription Pathway
Contains the pathways:
- RUNX1 regulates transcription of genes involved in differentiation of keratinocytes
- RUNX1 and FOXP3 control the development of regulatory T lymphocytes (Tregs)
- RUNX1 regulates transcription of genes involved in differentiation of HSCs
- RUNX1 interacts with co-factors whose precise effect on RUNX1 targets is not known
- RUNX1 regulates transcription of genes involved in differentiation of myeloid cells
- RUNX1 regulates transcription of genes involved in interleukin signaling
- RUNX1 regulates transcription of genes involved in BCR signaling
- RUNX1 regulates genes involved in megakaryocyte differentiation and platelet function
- RUNX1 regulates estrogen receptor mediated transcription
- Regulation of RUNX1 Expression and Activity

Participating genes (sub-pathways included) (97): A0A8I3MNH4, A0A8I3NGV0, A0A8I3NWA6, A0A8I3NZV6, A0A8I3Q3X7, ABL1, ACTL6A, ACTL6B, ARID1A, ARID1B, ASH2L, AUTS2, CBFB, CBX2, CBX4, CBX6, CBX8, CCND1, CCND2, CCND3, CDK6, COMMD3, CREBBP, CSNK2A1, CSNK2A2, CSNK2B, CTSL, CTSL3, ELF1, ELF2, EP300, ESR1, FOXP3, GATA1, GATA2, GATA3, H2AC16, H2AC4, H2AC6, H2AJ, H2AX, H2AZ2, H2BC10, H2BC15, H2BC2, H2BC21, H2BC26, H2BC27, H2BC3, H3C4, HDAC1, HIPK2, KAT2B, KMT2A, KMT2B, KMT2D, LMO1, LMO2, LOC119867697, LOC119877881, LOC119877882, LOC612779, PAX5, PBRM1, PCGF5, PHC1, PHC2, PHC3, PML, PRMT1, PRMT6, PTPN11, RBBP5, RING1, RNF2, RUNX1, RYBP, SCMH1, SERPINB13, SETD1A, SETD1B, SIN3A, SIN3B, SMARCA2, SMARCA4, SMARCB1, SMARCC1, SMARCC2, SMARCD2, SMARCD3, SMARCE1, TAL1, TCF12, TCF3, WDR5, YAF2, ZFPM1